Organism: Zea mays
Source: MapMan bin assignment (MapMan store resource 537)

Genes assigned to this bin (1):
- LOC103646962 (DNA topoisomerase 2-binding protein 1)

MapMan bin: DNA damage response > DNA damage sensing and signalling > ATR pathway > checkpoint activation factor (MEI1)
Identifier: 14.1.2.4
Parent bin: DNA damage response > DNA damage sensing and signalling > ATR pathway
